L-homocysteine biosynthesis in Acetobacter persici

Class: Amino-acid biosynthesis. Proteins placed by automatic annotation (unreviewed entries).

Sub-pathway: L-homocysteine from S-adenosyl-L-homocysteine
Step 1 of 1: adenosylhomocysteinase (EC 3.13.2.1). Genes: ahcY (DmAi_01740, A0A1U9LCY5)
  S-adenosyl-L-homocysteine + H2O = L-homocysteine + adenosine [RHEA:21708]
